Murein Recycling in Aequorivita vladivostokensis KMM 3516
Subsystem of EMBL GEMs Aequorivita vladivostokensis KMM 3516, a genome-scale metabolic model of Aequorivita vladivostokensis KMM 3516. It holds 29 reactions and 14 genes.
The model file names no subsystems; reactions are grouped by the subsystem or pathway that their identifiers have in BiGG, VMH, KEGG or MetaCyc, so a group may be only a fragment of its pathway.

1. D-alanine-D-alanine dipeptidase, EC 3.4.13.22
   D-Alanyl-D-alanine + H2O → 2 D-Alanine  (cytosol)
   Genes: WP_045080960.1

2. L-alanyl-gamma-L-glutamate peptidase, EC 3.4.13.18
   L-alanine-L-glutamate + H2O → L-Alanine + L-Glutamate  (cytosol)
   Genes: WP_045079665.1

3. Murein D,D-endopeptidase (murein4px4px4p) (periplasm)
   H2O + Three disacharide linked murein units (tetrapeptide crosslinked tetrapeptide (A2pm->D-ala) & tetrapeptide corsslinked tetrapeptide (A2pm->D-ala)) (middle of chain) → Three disacharide linked murein units (tetrapeptide crosslinked tetrapeptide (A2pm->D-ala), one uncrosslinked tetrapaptide) (middle of chain)  (periplasm)

4. Murein lytic transglycosylase (murein4px4p4p) (periplasm)
   Three disacharide linked murein units (tetrapeptide crosslinked tetrapeptide (A2pm->D-ala), one uncrosslinked tetrapaptide) (middle of chain) → N-Acetyl-D-glucosamine(anhydrous)N-Acetylmuramyl-tetrapeptide + Two disacharide linked murein units, tetrapeptide corsslinked tetrapeptide (A2pm->D-ala) (middle of chain)  (periplasm)
   Genes: WP_045080396.1

5. N-Acetyl-D-glucosamine(anhydrous)N-Acetylmuramyl-tetrapeptide amidase (periplasm)
   N-Acetyl-D-glucosamine(anhydrous)N-Acetylmuramyl-tetrapeptide + H2O → L-alanine-D-glutamate-meso-2,6-diaminoheptanedioate-D-alanine + N-Acetyl-D-glucosamine(anhydrous)N-Acetylmuramic acid  (periplasm)
   Genes: WP_045080995.1

6. GlcNAc-anhMurNAc transport in via proton symport (periplasm)
   N-Acetyl-D-glucosamine(anhydrous)N-Acetylmuramic acid [periplasm] + H+ [periplasm] → N-Acetyl-D-glucosamine(anhydrous)N-Acetylmuramic acid [cytosol] + H+ [cytosol]
   Genes: WP_045081053.1

7. N-Acetyl-D-glucosamine(anhydrous)N-Acetylmuramyl beta -1,4-N-acetylglucosaminidase
   N-Acetyl-D-glucosamine(anhydrous)N-Acetylmuramic acid + H2O → N-Acetyl-D-glucosamine + 1,6-anhydrous-N-Acetylmuramate  (cytosol)

8. N-acetylglucosamine kinase, EC 2.7.1.59
   N-Acetyl-D-glucosamine + ATP → N-Acetyl-D-glucosamine 6-phosphate + ADP + H+  (cytosol)

9. 1,6-anhydrous-N-Acetylmuramate kinase
   1,6-anhydrous-N-Acetylmuramate + ATP + H2O → N-acetylmuramate 6-phosphate + ADP + H+  (cytosol)
   Genes: WP_045081172.1

10. GlcNAc-anhMurNAc tetrapeptide transport in via proton symport (periplasm)
   N-Acetyl-D-glucosamine(anhydrous)N-Acetylmuramyl-tetrapeptide [periplasm] + H+ [periplasm] → N-Acetyl-D-glucosamine(anhydrous)N-Acetylmuramyl-tetrapeptide [cytosol] + H+ [cytosol]
   Genes: WP_045081053.1

11. N-Acetyl-D-glucosamine(anhydrous)N-Acetylmuramyl-tetrapeptide amidase
   N-Acetyl-D-glucosamine(anhydrous)N-Acetylmuramyl-tetrapeptide + H2O → L-alanine-D-glutamate-meso-2,6-diaminoheptanedioate-D-alanine + N-Acetyl-D-glucosamine(anhydrous)N-Acetylmuramic acid  (cytosol)
   Genes: WP_045080995.1

12. Tetrapeptide L,D-carboxypeptidase
   L-alanine-D-glutamate-meso-2,6-diaminoheptanedioate-D-alanine + H2O → L-alanine-D-glutamate-meso-2,6-diaminoheptanedioate + D-Alanine  (cytosol)
   Genes: WP_045080465.1

13. UDP-N-acetylmuramate:L-alanyl-gamma-D-glutamyl-meso-diaminopimelate ligase
   L-alanine-D-glutamate-meso-2,6-diaminoheptanedioate + ATP + UDP-N-acetylmuramate → ADP + H+ + Phosphate + UDP-N-acetylmuramoyl-L-alanyl-D-gamma-glutamyl-meso-2,6-diaminopimelate  (cytosol)
   Genes: WP_045081005.1

14. UDP-N-acetylmuramate:L-alanyl-gamma-D-glutamyl-meso-diaminopimelate-D-alanine ligase
   L-alanine-D-glutamate-meso-2,6-diaminoheptanedioate-D-alanine + ATP + UDP-N-acetylmuramate → ADP + H+ + Phosphate + UDP-N-acetylmuramoyl-L-alanyl-D-gamma-glutamyl-meso-2,6-diaminopimelate-D-alanine  (cytosol)
   Genes: WP_045081005.1

15. UDP-N-acetylmuramoyl-L-alanyl-D-gamma-glutamyl-meso-2,6-diaminopimelate-D-alanine L,D-carboxypeptidase
   H2O + UDP-N-acetylmuramoyl-L-alanyl-D-gamma-glutamyl-meso-2,6-diaminopimelate-D-alanine → D-Alanine + UDP-N-acetylmuramoyl-L-alanyl-D-gamma-glutamyl-meso-2,6-diaminopimelate  (cytosol)
   Genes: WP_045080465.1

16. N-Acetyl-D-glucosamine(anhydrous)N-Acetylmuramyl-tetrapeptide L,D-carboxypeptidase
   N-Acetyl-D-glucosamine(anhydrous)N-Acetylmuramyl-tetrapeptide + H2O → D-Alanine + N-Acetyl-D-glucosamine(anhydrous)N-Acetylmuramyl-tripeptide  (cytosol)
   Genes: WP_045080465.1

17. N-Acetyl-D-glucosamine(anhydrous)N-Acetylmuramyl-tripeptide amidase
   N-Acetyl-D-glucosamine(anhydrous)N-Acetylmuramyl-tripeptide + H2O → L-alanine-D-glutamate-meso-2,6-diaminoheptanedioate + N-Acetyl-D-glucosamine(anhydrous)N-Acetylmuramic acid  (cytosol)
   Genes: WP_045080995.1

18. N-Acetyl-D-glucosamine(anhydrous)N-Acetylmuramyl-tetrapeptide beta -1,4-N-acetylglucosaminidase
   N-Acetyl-D-glucosamine(anhydrous)N-Acetylmuramyl-tetrapeptide + H2O → N-Acetyl-D-glucosamine + 1,6-anhydrous-N-Acetylmuramyl-tetrapeptide  (cytosol)

19. Anhydrous-N-Acetylmuramyl-tetrapeptide amidase
   1,6-anhydrous-N-Acetylmuramyl-tetrapeptide + H2O → L-alanine-D-glutamate-meso-2,6-diaminoheptanedioate-D-alanine + 1,6-anhydrous-N-Acetylmuramate  (cytosol)
   Genes: WP_045080995.1

20. Anhydrous-N-Acetylmuramyl-tetrapeptide L,D-carboxypeptidase
   1,6-anhydrous-N-Acetylmuramyl-tetrapeptide + H2O → D-Alanine + 1,6-anhydrous-N-Acetylmuramyl-tripeptide  (cytosol)
   Genes: WP_045080465.1

21. Anhydrous-N-Acetylmuramyl-tripeptide amidase
   1,6-anhydrous-N-Acetylmuramyl-tripeptide + H2O → L-alanine-D-glutamate-meso-2,6-diaminoheptanedioate + 1,6-anhydrous-N-Acetylmuramate  (cytosol)
   Genes: WP_045080995.1

22. Murein D,D-endopeptidase (murein4px4p) (periplasm)
   H2O + Two disacharide linked murein units, tetrapeptide corsslinked tetrapeptide (A2pm->D-ala) (middle of chain) → Two linked disacharide tetrapeptide murein units (uncrosslinked, middle of chain)  (periplasm)

23. Murein lytic transglycosylase (murein4p4p) (periplasm)
   Two linked disacharide tetrapeptide murein units (uncrosslinked, middle of chain) → 2 N-Acetyl-D-glucosamine(anhydrous)N-Acetylmuramyl-tetrapeptide  (periplasm)
   Genes: WP_045080396.1

24. Murein L,D-endopeptidase (murein3px3p) (periplasm)
   H2O + Two disacharide linked murein units, tripeptide crosslinked tripeptide (A2pm->A2pm) (middle of chain) → Two linked disacharide tripeptide murein units (uncrosslinked, middle of chain)  (periplasm)
   Genes: WP_045078862.1 or WP_045079169.1 or WP_045079913.1 or WP_045080501.1 or WP_045081370.1 or WP_045081621.1

25. Murein lytic transglycosylase (murein3p3p) (periplasm)
   Two linked disacharide tripeptide murein units (uncrosslinked, middle of chain) → 2 N-Acetyl-D-glucosamine(anhydrous)N-Acetylmuramyl-tripeptide  (periplasm)
   Genes: WP_045080396.1

26. N-Acetyl-D-glucosamine(anhydrous)N-Acetylmuramyl-tripeptide amidase (periplasm)
   N-Acetyl-D-glucosamine(anhydrous)N-Acetylmuramyl-tripeptide + H2O → L-alanine-D-glutamate-meso-2,6-diaminoheptanedioate + N-Acetyl-D-glucosamine(anhydrous)N-Acetylmuramic acid  (periplasm)
   Genes: WP_045080995.1

27. GlcNAc-anhMurNAc tripeptide transport in via proton symport (periplasm)
   N-Acetyl-D-glucosamine(anhydrous)N-Acetylmuramyl-tripeptide [periplasm] + H+ [periplasm] → N-Acetyl-D-glucosamine(anhydrous)N-Acetylmuramyl-tripeptide [cytosol] + H+ [cytosol]
   Genes: WP_045081053.1

28. Murein L,D-endopeptidase (murein5px3p) (periplasm)
   H2O + Two disacharide linked murein units, pentapeptide corsslinked tripeptide (A2pm->A2pm) (middle of chain) → Two linked disacharide pentapeptide and tripeptide murein units (uncrosslinked, middle of chain)  (periplasm)
   Genes: WP_045078862.1 or WP_045079169.1 or WP_045079913.1 or WP_045080501.1 or WP_045081370.1 or WP_045081621.1

29. Murein lytic transglycosylase (murein4p3p) (periplasm)
   Two linked disacharide tetrapeptide and tripeptide murein units (uncrosslinked, middle of chain) → N-Acetyl-D-glucosamine(anhydrous)N-Acetylmuramyl-tripeptide + N-Acetyl-D-glucosamine(anhydrous)N-Acetylmuramyl-tetrapeptide  (periplasm)
   Genes: WP_045080396.1

Genes: WP_045080465.1, WP_045080995.1, WP_045081053.1, WP_045080960.1, WP_045081172.1, WP_045079665.1, WP_045078862.1, WP_045079169.1, WP_045079913.1, WP_045080501.1, WP_045081370.1, WP_045081621.1, WP_045080396.1, WP_045081005.1